TCA cycle, glyoxylate bypass in Pseudoduganella albidiflava DSM 17472

Genome GCF_004322755.1 (Betaproteobacteria); 2 of 2 orthologous groups present.

- AceA, Isocitrate lyase (COG2224; EC 4.1.3.1): EYF70_RS25155 (WP_131147833.1, 527 aa)
  D-threo-isocitrate = glyoxylate + succinate
- AceB, Malate synthase (COG2225; EC 2.3.3.9): EYF70_RS13615 (WP_131145891.1, 529 aa)
  glyoxylate + acetyl-CoA + H2O = (S)-malate + CoA + H(+)
